Organism: Mus musculus

Inferred computationally, by protein orthology, from the curated human pathway; names of forms and residue numbers follow that pathway's proteins.

Steps:

(1) MTTP binds lomitapide
Inputs: lomitapide + MTTP:PDI:lipid complex
Outputs: MTTP:lomitapide
Location: endoplasmic reticulum lumen
Where:
  lomitapide = lomitapide [Guide to Pharmacology:7439]
  MTTP:PDI:lipid complex = complex of P4HB, PL, TAGs, MTTP
  PL = phospholipid
  TAGs = triglyceride
  MTTP:lomitapide = complex of lomitapide, MTTP:PDI:lipid complex
PMID: 7782284, 18506154, 8876250, 23122768, 32671569, 17215532, 12197314

Participating genes (2): Mttp, P4hb

Name of the pathway: LDL remodeling
Reactome R-MMU-8964041; GO: low-density lipoprotein particle remodeling (GO:0034374)

Part of: Plasma lipoprotein remodeling

PMID: 9548923, 6619141, 2833496